# Circadian rhythm - plant - Gossypium arboreum (tree cotton)
KEGG pathway gab04712
Organism: Gossypium arboreum (tree cotton) (Eukaryotes > Plants > Eudicots > Mallow family)
The steps and any description are KEGG's general ones. This genome's genes are matched to them by orthology.
Class: Organismal Systems > Environmental adaptation

The circadian system is an endogenous rhythm with the period of about 24 hours to provide temporal organization of biological activity. In Arabidopsis the circadian oscillator at the core of this system is composed of the interlocked feedback loop formed by the major transcriptional factors CCA1 (circadian clock associated), LHY (late elongated hypocotyl) and TOC1 (timing of cab), a pseudo response regulator (PRR). The morning-expressed CCA1/LHY Myb transcription factors suppress TOC1 expression by binding to its promoter. Moreover, CCA1/LHY activates the expression of PRR7/9 in the morning and then PRR7/9 repress the transcription of CCA1/LHY during the rest of the day. By contrast, the evening-expressed TOC1 activates the expression of CCA1/LHY.

Interactions and regulation (reference wiring, genes placed by orthology):
* Key: -> activation, -| inhibition, => induced expression, =| repressed expression, --- binding, -+- dissociation, ..> indirect effect, -/- lost interaction, ... state change.
* 108489528 [PHYB] ... 108489528 [PHYB]
* the complex of 108489528 [PHYB] + 108479827 [PIF3] => 108479440 [LHY]
* 108479440 [LHY] =| 108483240 [TOC1]; 108485249 [TCP21]
* 108483240 [TOC1] -| 108485249 [TCP21]
* 108483240 [TOC1] =| 108489213 [GI]
* 108479827 [PIF3] --- 108489528 [PHYB]
* 108456892 [PRR7]/108460842 [PRR7] =| 108479440 [LHY]
* 108456851 [CRY2] -| 108454940 [RFWD2] group (108454940 [RFWD2], 108458445 [RFWD2], 108473881 [RFWD2], 108485753 [RFWD2]); the complex of 108454940 [RFWD2] group + 108453325 [SPA1_2]/108473689 [SPA1_2]/108473415 [SPA3_4]
* the complex of 108454940 [RFWD2] group + 108453325 [SPA1_2]/108473689 [SPA1_2]/108473415 [SPA3_4] -| 108468031 [HY5] (ubiquitination)
* 108454940 [RFWD2] group -| 108489213 [GI] (ubiquitination)
* 108489213 [GI] -> the complex of 108476684 [FKF1]/108486663 [FKF1] + 108489213 [GI]; the complex of 108469841 [ZTL] + 108489213 [GI]
* 108489213 [GI] => 108478390 [CO]
* the complex of 108469841 [ZTL] + 108489213 [GI] -| 108483240 [TOC1] (ubiquitination)
* 108478390 [CO] => 108469048 [FT]

Genes:
* 108453147: chalcone synthase 2-like [K00660; EC 2.3.1.74]
* 108454524: chalcone synthase-like [K00660; EC 2.3.1.74]
* 108465827: chalcone synthase 1-like [K00660; EC 2.3.1.74]
* 108476011: chalcone synthase 1 [K00660; EC 2.3.1.74]
* 108481961: chalcone synthase-like [K00660; EC 2.3.1.74]
* 108489252: chalcone synthase 1-like [K00660; EC 2.3.1.74]
* 108489255: chalcone synthase 1-like [K00660; EC 2.3.1.74]
* 108453870: casein kinase II subunit alpha [K03097; EC 2.7.11.1]
* 108467571: casein kinase II subunit alpha-like [K03097; EC 2.7.11.1]
* 108470000: casein kinase II subunit alpha-like [K03097; EC 2.7.11.1]
* 108470284: casein kinase II subunit alpha-like isoform X1 [K03097; EC 2.7.11.1]
* 108477394: casein kinase II subunit alpha isoform X1 [K03097; EC 2.7.11.1]
* 108489702: casein kinase II subunit alpha-like isoform X1 [K03097; EC 2.7.11.1]
* 108459309: putative casein kinase II subunit beta-4 [K03115]
* 108460833: casein kinase II subunit beta-like [K03115]
* 108461487: casein kinase II subunit beta'-like isoform X1 [K03115]
* 108467785: casein kinase II subunit beta-like isoform X1 [K03115]
* 108469571: casein kinase II subunit beta-like isoform X1 [K03115]
* 108479355: putative casein kinase II subunit beta-4 isoform X1 [K03115]
* 108479931: casein kinase II subunit beta isoform X1 [K03115]
* 108480221: casein kinase II subunit beta-like [K03115]
* 108454940: WD repeat-containing protein RUP2-like [K10143; EC 2.3.2.27]
* 108458445: E3 ubiquitin-protein ligase COP1-like [K10143; EC 2.3.2.27]
* 108473881: E3 ubiquitin-protein ligase COP1-like [K10143; EC 2.3.2.27]
* 108485753: WD repeat-containing protein RUP2-like [K10143; EC 2.3.2.27]
* 108469841: adagio protein 1 [K12115]
* 108476684: adagio protein 3-like [K12116]
* 108486663: adagio protein 3-like isoform X1 [K12116]
* 108456851: cryptochrome 2 [K12119]
* 108489528: phytochrome B [K12121]
* 108489213: protein GIGANTEA isoform X1 [K12124]
* 108479827: transcription factor PIF3-like isoform X1 [K12126]
* 108483240: pseudo-response regulator 1 [K12127]
* 108456892: LOW QUALITY PROTEIN: two-component response regulator-like APRR7 [K12129]
* 108460842: two-component response regulator-like PRR37 isoform X1 [K12129]
* 108479440: protein LATE ELONGATED HYPOCOTYL-like isoform X2 [K12133]
* 108478390: zinc finger protein CONSTANS [K12135]
* 108485249: transcription factor PCF1-like [K16221]
* 108469048: protein FLOWERING LOCUS T [K16223]
* 108453325: protein SPA1-RELATED 2 [K16240]
* 108473689: protein SUPPRESSOR OF PHYA-105 1 isoform X1 [K16240]
* 108468031: transcription factor HY5 [K16241]
* 108473415: protein SPA1-RELATED 3-like [K26557]
